MapMan bin: Cell cycle organisation > organellar DNA replication > genome stability maintenance > RecA-activity modulator (RecX)
Species: Punica granatum
Database: MapMan bin assignment (PLAZA 5.0)
Identifier: 13.5.8.3
Parent bin: Cell cycle organisation > organellar DNA replication > genome stability maintenance

Genes assigned to this bin (1):
- PGR083G0751
